# Cutin, suberine and wax biosynthesis - Capsella rubella (pink shepherd's-purse)
KEGG pathway crb00073
Organism: Capsella rubella (pink shepherd's-purse) (Eukaryotes > Plants > Eudicots > Mustard family)
Projected from a reference pathway through KEGG orthologs, so not all of it need apply to this organism.
Class: Metabolism > Lipid metabolism

[Reactions]
  Long-chain aldehyde => Alkane. Long-chain aldehyde <=> Alkane + CO (R09466, EC 4.1.99.5). Catalysed by aldehyde decarbonylase: 17876045, 17890234, 17899648, 17900261, 17900889.
  Long-chain acyl-CoA + Primary alcohol => Wax ester. Long-chain acyl-CoA + Long-chain alcohol <=> CoA + Wax ester (R13459, EC 2.3.1.75). Catalysed by wax-ester synthase / diacylglycerol O-acyltransferase: 17876450, 17878727, 17881564, 17881784, 17886178, 17886958, 17887319, 17888852, 17896283; long-chain-alcohol O-fatty-acyltransferase: 17874820, 17875121, 17875572, 17875673, 17875811, 17876661.
  Hexadecanoic acid => 16-Hydroxypalmitate. Hexadecanoic acid + [Reduced NADPH---hemoprotein reductase] + Oxygen <=> 16-Hydroxypalmitate + [Oxidized NADPH---hemoprotein reductase] + H2O (R09451, EC 1.14.14.80, 1.14.-.-). Catalysed by fatty acid omega-hydroxylase: 17883908, 17889267, 17894125, 17897912; long-chain fatty acid omega-monooxygenase: 17896290.
  Feruloyl-CoA + 16-Hydroxypalmitate => 16-Feruloyloxypalmitate. Feruloyl-CoA + 16-Hydroxypalmitate <=> CoA + 16-Feruloyloxypalmitate (R09106, EC 2.3.1.188). Catalysed by omega-hydroxypalmitate O-feruloyl transferase: 111832554, 17879446, 17886046.
  16-Hydroxypalmitate <=> 16-Oxopalmitate (R09448, EC 1.1.-.-). Catalysed by fatty acid omega-hydroxy dehydrogenase: 17895960.
  16-Hydroxypalmitate => 10,16-Dihydroxyhexadecanoic acid. 16-Hydroxypalmitate + NADPH + Oxygen + H+ <=> 10,16-Dihydroxyhexadecanoic acid + NADP+ + H2O (R09460, EC 1.14.-.-). Catalysed by cytochrome P450 family 77 subfamily A: 17881366, 17883827, 17891568, 17900855.
  (9Z)-Octadecenoic acid => 18-Hydroxyoleate. (9Z)-Octadecenoic acid + [Reduced NADPH---hemoprotein reductase] + Oxygen <=> 18-Hydroxyoleate + [Oxidized NADPH---hemoprotein reductase] + H2O (R09452, EC 1.14.14.80). Catalysed by long-chain fatty acid omega-monooxygenase: 17876473; long-chain fatty acid omega-monooxygenase: 17896290.
  18-Hydroxyoleate <=> 18-Oxooleate (R09455, EC 1.1.-.-). Catalysed by fatty acid omega-hydroxy dehydrogenase: 17895960.
  18-Hydroxyoleate => 9,10-Epoxy-18-hydroxystearate. 18-Hydroxyoleate + Lipid hydroperoxide <=> 9,10-Epoxy-18-hydroxystearate + Alcohol (R09463, EC 1.11.2.3). Catalysed by peroxygenase: 17874477, 17877223, 17880217, 17890180, 17895064, 17895127, 17898282.
  Docosanoic acid => 22-Hydroxydocosanoate. Docosanoic acid + NADPH + Oxygen + H+ <=> 22-Hydroxydocosanoate + NADP+ + H2O (R09454, EC 1.14.-.-). Catalysed by fatty acid omega-hydroxylase: 17884197, 17884623.
  22-Hydroxydocosanoate <=> 22-Oxodocosanoate (R09456, EC 1.1.-.-). Catalysed by fatty acid omega-hydroxy dehydrogenase: 17895960.
  (9Z)-Octadecenoic acid => 9,10-Epoxystearate. (9Z)-Octadecenoic acid + Lipid hydroperoxide <=> 9,10-Epoxystearate + Alcohol (R09462, EC 1.11.2.3). Catalysed by peroxygenase: 17874477, 17877223, 17880217, 17890180, 17895064, 17895127, 17898282.
  Long-chain acyl-CoA <=> Wax ester (R09474, EC 2.3.1.20). Catalysed by wax-ester synthase / diacylglycerol O-acyltransferase: 17876450, 17878727, 17881564, 17881784, 17886178, 17886958, 17887319, 17888852, 17896283; diacylglycerol/phytol O-acyltransferase: 17879912, 17880817, 17884986, 17886866, 17887396, 17892066, 17896493.
  Long-chain acyl-CoA => Long-chain alcohol. Long-chain acyl-CoA + 2 NADPH + 2 H+ <=> Long-chain alcohol + 2 NADP+ + CoA (R10104, EC 1.2.1.84). Catalysed by alcohol-forming fatty acyl-CoA reductase: 17874500, 17874511, 17874515, 17874518, 17879753, 17881972, 17884671, 17885201, 17885630, 17893508.
